Regulation of FXIIa and plasma kallikrein activity

Organism: Danio rerio
Source: Reactome R-DRE-9855719

Inferred computationally, by protein orthology, from the curated human pathway; names of forms and residue numbers follow that pathway's proteins.

Parent pathway: FXIIa activates plasma kallikrein-kinin system

Evidence (PubMed): 2578463, 21304106, 22993391, 29483100, 26565070, 2579948, 6910423

Steps:

1. kallikrein + alpha2-macroglobulin -> kallikrein:alpha2-macrogloulin
Plasma kallikrein + A2M tetramer -> kallikrein:alpha2-macroglobulin
Location: extracellular region
Where:
  Plasma kallikrein = complex of ovch1(20-390), ovch1(391-638)
  A2M tetramer = complex of 4 Homologues of A2M
  Homologues of A2M = any of a2m3h, a2m3g, a2m3b
  kallikrein:alpha2-macroglobulin = complex of Plasma kallikrein, A2M tetramer
Evidence (PubMed): 6203908, 2579948, 6910423
Follows, from another pathway: Exocytosis of platelet alpha granule contents (in Platelet degranulation)

Members (4): a2m3b, a2m3g, a2m3h, ovch1